Organism: Mycobacterium intermedium. Proteins placed by automatic annotation (unreviewed entries).

Sub-pathway: XMP from IMP
Step 1 of 1: IMP dehydrogenase (EC 1.1.1.205). Genes: guaB (BST27_21275, A0A1E3SLD1)
  IMP + NAD(+) + H2O = XMP + NADH + H(+) [RHEA:11708]

Pathway: XMP biosynthesis via de novo pathway (purine metabolism) in Mycobacterium intermedium.
